# ITGB1
Organism: Equus caballus

Receptors in cell-cell communication lists:
ADGRE5: listed by ConnectomeDB2025; inferred from the human pair; PMID 15576472